DNA replication - Natrinema sp. J7-2
KEGG pathway nat03030
Organism: Natrinema sp. J7-2 (Prokaryotes > Archaea > Methanobacteriota > Natrinema)
Projected from a reference pathway through KEGG orthologs, so not all of it need apply to this organism.
Only part of this genome's gene assignments is listed here.
Class: Genetic Information Processing > Replication and repair

A complex network of interacting proteins and enzymes is required for DNA replication. Generally, DNA replication follows a multistep enzymatic pathway. At the DNA replication fork, a DNA helicase (DnaB or MCM complex) precedes the DNA synthetic machinery and unwinds the duplex parental DNA in cooperation with the SSB or RPA. On the leading strand, replication occurs continuously in a 5 to 3 direction, whereas on the lagging strand, DNA replication occurs discontinuously by synthesis and joining of short Okazaki fragments. In prokaryotes, the leading strand replication apparatus consists of a DNA polymerase (pol III core), a sliding clamp (beta), and a clamp loader (gamma delta complex). The DNA primase (DnaG) is needed to form RNA primers. Normally, during replication of the lagging-strand DNA template, an RNA primer is removed either by an RNase H or by the 5 to 3 exonuclease activity of DNA pol I, and the DNA ligase joins the Okazaki fragments. In eukaryotes, three DNA polymerases (alpha, delta, and epsilon) have been identified. DNA primase forms a permanent complex with DNA polymerase alpha. PCNA and RFC function as a clamp and a clamp loader. FEN 1 and RNase H1 remove the RNA from the Okazaki fragments and DNA ligase I joins the DNA.

Genes:
  NJ7G_0653: DNA ligase, NAD-dependent [K01972; EC 6.5.1.2]
  NJ7G_2487: TOPRIM domain-containing protein [K02316; EC 2.7.7.101]
  NJ7G_3144: DNA-directed DNA polymerase [K02319; EC 2.7.7.7]
  NJ7G_4321: DNA polymerase B2 [K02319; EC 2.7.7.7]
  NJ7G_0394: DNA polymerase II, large subunit DP2 [K02322; EC 2.7.7.7]
  NJ7G_0472: DNA-directed DNA polymerase [K02323; EC 2.7.7.7]
  NJ7G_1083: DNA primase, small subunit [K02683; EC 2.7.7.102]
  NJ7G_1066: ribonuclease H [K03469; EC 3.1.26.4]
  NJ7G_4023: ribonuclease HII [K03470; EC 3.1.26.4]
  NJ7G_3245: flap endonuclease-1 [K04799; EC 3.1.-.-]
  NJ7G_0813: replication factor C large subunit [K04800]
  NJ7G_0614: Proliferating cell nuclear antigen, PCNA [K04802]
  NJ7G_0704: nucleic acid binding OB-fold tRNA/helicase-type [K07466]
  NJ7G_0252: ATPase involved in replication control, cdc46/mcm family [K10726; EC 5.6.2.3]
  NJ7G_2001: DNA replication factor Dna2 [K10742; EC 5.6.2.3, 3.1.-.-]
  NJ7G_0768: DNA ligase I, ATP-dependent Dnl1 [K10747; EC 6.5.1.1, 6.5.1.6, 6.5.1.7]
  NJ7G_0610: DNA primase large subunit [K18882]
